Pathway: Exopolysaccharide biosynthesis - Solanum tuberosum (potato)
KEGG pathway sot00543
Organism: Solanum tuberosum (potato) (Eukaryotes > Plants > Eudicots > Nightshade family)
The steps and any description are KEGG's general ones. This genome's genes are matched to them by orthology.
Class: Metabolism > Glycan biosynthesis and metabolism

## Genes
  102595199: serine acetyltransferase 1, chloroplastic [K00640; EC 2.3.1.30]
  102590258: serine acetyltransferase 2-like [K00640; EC 2.3.1.30]
  102586509: serine acetyltransferase 5 [K00640; EC 2.3.1.30]
  102605877: serine acetyltransferase 1, chloroplastic-like [K00640; EC 2.3.1.30]
